Organism: Brevibacillus parabrevis. Proteins placed by automatic annotation (unreviewed entries).

Member: glycine hydroxymethyltransferase (EC 2.1.2.1). Genes: glyA_2 (BPA01_08800, A0A4Y3P9X0), glyA_1 (BPA01_03280, A0A4Y3PHQ6)
  (6R)-5,10-methylene-5,6,7,8-tetrahydrofolate + glycine + H2O = (6S)-5,6,7,8-tetrahydrofolate + L-serine [RHEA:15481]
Member: formate--tetrahydrofolate ligase (EC 6.3.4.3). Genes: fhs (BPA01_07260, A0A4Y3PGU1)
  (6S)-5,6,7,8-tetrahydrofolate + formate + ATP = (6R)-10-formyltetrahydrofolate + ADP + phosphate [RHEA:20221]
Member: methylenetetrahydrofolate dehydrogenase (NADP(+)) (EC 1.5.1.5); methenyltetrahydrofolate cyclohydrolase (EC 3.5.4.9). Genes: folD (BPA01_12050, A0A4Y3PFW3)
  (6R)-5,10-methylene-5,6,7,8-tetrahydrofolate + NADP(+) = (6R)-5,10-methenyltetrahydrofolate + NADPH [RHEA:22812]
  (6R)-5,10-methenyltetrahydrofolate + H2O = (6R)-10-formyltetrahydrofolate + H(+) [RHEA:23700]
Other members. Genes: yitJ (BPA01_10660, A0A4Y3PHR6)

Pathway: tetrahydrofolate interconversion (one-carbon metabolism) in Brevibacillus parabrevis.
